One subsystem of EMBL GEMs Pseudomonas psychrotolerans PRS08 11306, a genome-scale metabolic model of Pseudomonas psychrotolerans PRS08 11306: 5 reactions and 7 genes.
The model file names no subsystems; reactions are grouped by the subsystem or pathway that their identifiers have in BiGG, VMH, KEGG or MetaCyc, so a group may be only a fragment of its pathway.

- ATP + L-Glutamate + Ammonium → ADP + L-Glutamine + H+ + Phosphate in the cytosol. Glutamine synthetase (EC 6.3.1.2), encoded by WP_058761474.1 or WP_058764897.1.
- L-Glutamine + H2O → L-Glutamate + Ammonium in the cytosol. Glutaminase (EC 6.3.5.5), encoded by WP_058768134.1.
- L-Glutamate + H+ → 4-Aminobutanoate + CO2 in the cytosol. Glutamate Decarboxylase (EC 4.1.1.15), encoded by WP_058764976.1.
- L-Glutamate + H2O + NAD+ → 2-Oxoglutarate + H+ + NADH + Ammonium in the cytosol. Glutamate dehydrogenase  NAD (EC 1.4.1.4), encoded by WP_074529589.1.
- 2-Oxoglutarate + L-Glutamine + H+ + NADPH → 2 L-Glutamate + NADP+ in the cytosol. Glutamate synthase (NADPH) (EC 1.4.1.13), encoded by WP_058762928.1 and WP_074529259.1.

Subsystem: Glutamate metabolism